One subsystem of AGORA2 Peptoniphilus lacrimalis 315 B, a genome-scale metabolic model of Peptoniphilus lacrimalis 315 B, version 2.01: 21 reactions and 16 genes.
Reactions are grouped by the subsystem they have in other AGORA2 strains.

reaction | equation | compartment | EC | gene rule | PMID
Carbamoyl-Phosphate Synthase (Glutamine-Hydrolysing) | 2 ATP + L-glutamine + H2O + Bicarbonate => 2 ADP + Carbamoyl phosphate + L-glutamate + 2 H+ + phosphate | cytoplasm | 6.3.5.5 | 596330.3.1328_1.peg | -
aspartate carbamoyltransferase | L-aspartate + Carbamoyl phosphate => N-Carbamoyl-L-aspartate + H+ + phosphate | cytoplasm | 2.1.3.2 | 596330.3.405_5.peg | -
Dihydroorotase | (S)-dihydroorotate + H2O <=> N-Carbamoyl-L-aspartate + H+ | cytoplasm | 3.5.2.3 | 596330.3.1488_6.peg | -
CTP Synthase (Glutamine) | ATP + L-glutamine + H2O + UTP => ADP + CTP + L-glutamate + 2 H+ + phosphate | cytoplasm | 6.3.4.2 | 596330.3.516_19.peg | -
Orotidine-5-phosphate pyrophosphate phosphoribosyltransferase | Orotate + 5-Phospho-alpha-D-ribose 1-diphosphate => Orotidine 5-phosphate + Diphosphate | cytoplasm | 2.4.2.10 | 596330.3.369_13.peg | -
Orotidine-5-Phosphate Decarboxylase | H+ + Orotidine 5-phosphate => CO2 + UMP | cytoplasm | 4.1.1.23 | 596330.3.370_14.peg | -
Uridine Kinase (ATP:Uridine) | ATP + Uridine => ADP + H+ + UMP | cytoplasm | 2.7.1.213, 2.7.1.48 | HMPREF0628_RS05430 or WP_004825493.1 | -
cytidine kinase (dCTP:Cytidine) | Cytidine + dCTP => CMP + dCDP + H+ | cytoplasm | 2.7.1.48 | HMPREF0628_RS05430 | -
cytidine kinase (dUTP:Cytidine) | Cytidine + dUTP => CMP + dUDP + H+ | cytoplasm | 2.7.1.48 | HMPREF0628_RS05430 | -
cytidine kinase (dATP:Cytidine) | Cytidine + dATP => CMP + dADP + H+ | cytoplasm | 2.7.1.48 | HMPREF0628_RS05430 | -
cytidine kinase (dGTP:Cytidine) | Cytidine + dGTP => CMP + dGDP + H+ | cytoplasm | 2.7.1.48 | HMPREF0628_RS05430 | -
cytidine kinase (dTTP:Cytidine) | Cytidine + dTTP => CMP + dTDP + H+ | cytoplasm | 2.7.1.48 | HMPREF0628_RS05430 | -
uridine kinase (GTP:Uridine) | GTP + Uridine => GDP + H+ + UMP | cytoplasm | 2.7.1.48 | HMPREF0628_RS05430 or WP_004825493.1 | -
uridine kinase (ITP:Uridine) | ITP(3-) + Uridine => H+ + IDP(3-) + UMP | cytoplasm | 2.7.1.48 | HMPREF0628_RS05430 or WP_004825493.1 | -
uridine kinase (UTP:Uridine) | Uridine + UTP => H+ + UDP + UMP | cytoplasm | 2.7.1.48 | HMPREF0628_RS05430 | -
uridine kinase (dCTP:Uridine) | dCTP + Uridine => dCDP + H+ + UMP | cytoplasm | 2.7.1.48 | HMPREF0628_RS05430 | -
uridine kinase (dUTP:Uridine) | dUTP + Uridine => dUDP + H+ + UMP | cytoplasm | 2.7.1.48 | HMPREF0628_RS05430 | -
uridine kinase (dATP:Uridine) | dATP + Uridine => dADP + H+ + UMP | cytoplasm | 2.7.1.48 | HMPREF0628_RS05430 | -
uridine kinase (dGTP:Uridine) | dGTP + Uridine => dGDP + H+ + UMP | cytoplasm | 2.7.1.48 | HMPREF0628_RS05430 | -
uridine kinase (dTTP:Uridine) | dTTP + Uridine => dTDP + H+ + UMP | cytoplasm | 2.7.1.48 | HMPREF0628_RS05430 | -
yUMP synthetase | alpha-D-Ribose 5-phosphate + uracil <=> H2O + Pseudouridine 5-phosphate | cytoplasm | 4.2.1.70 | (HMPREF0628_RS01820 and HMPREF0628_RS01360) or unknown genes and (HMPREF0628_RS06520 or WP_004824166.1 or HMPREF0628_RS01185) and WP_004824097.1 and HMPREF0628_RS00785 and HMPREF0628_RS01740) | -

Subsystem: Pyrimidine synthesis